Organism: Zea mays
Source: MapMan bin assignment (PLAZA 5.0)

Protein kinase (2):
LOC100282408, LOC100191291

Alpha-AURORA kinase activator (1):
LOC100277115

SNARE vesicle fusion complex (12):
- LOC103625801 (vesicle-associated membrane protein 721)
- LOC100283631 (uncharacterized LOC100283631)
- LOC100191650 (uncharacterized LOC100191650)
- LOC100282952 (vesicle-associated membrane protein 725)
- LOC100283894 (vesicle-associated membrane protein 724)
- LOC103625904 (syntaxin-related protein KNOLLE)
- LOC100283626 (syntaxin-related protein KNOLLE)
- Zm00001eb310600
- LOC103639584 (putative vesicle-associated membrane protein 726)
- LOC100282409 (vesicle-associated membrane protein 725)
- LOC103631763 (putative vesicle-associated membrane protein 726)
- LOC100193599 (vesicle-associated membrane protein 724)

Assembly protein (2):
LOC100285241 LOC103638116

Maturation factor (1):
- LOC103631942 (187-kDa microtubule-associated protein AIR9)

Phragmoplastin (6):
- LOC100285153 (dynamin-related protein 1C)
- LOC103635310 (dynamin-related protein 5A)
- LOC100382468 (Dynamin-related protein 1E)
- LOC100280709 (dynamin-related protein 1C)
- LOC103637681 (dynamin-related protein 1E)
- LOC100285412 (dynamin-related protein 1A)

Phragmoplastin-interacting factor (2):
LOC100284869, LOC103629229

MapMan bin: Cell cycle organisation > cytokinesis > cell-plate formation
Identifier: 13.4.2
Parent bin: Cell cycle organisation > cytokinesis
Child terms with annotated genes: Cell cycle organisation > cytokinesis > cell-plate formation > protein kinase (alpha-AURORA/AUR) (2); Cell cycle organisation > cytokinesis > cell-plate formation > alpha-AURORA kinase activator (TPXL2/3) (1); Cell cycle organisation > cytokinesis > cell-plate formation > SNARE cell-plate vesicle fusion complex (12); Cell cycle organisation > cytokinesis > cell-plate formation > cell-plate-SNARE assembly protein (SEC11/KEULE) (2); Cell cycle organisation > cytokinesis > cell-plate formation > cell plate maturation factor (AIR9) (1); Cell cycle organisation > cytokinesis > cell-plate formation > phragmoplastin (DRP1) (6); Cell cycle organisation > cytokinesis > cell-plate formation > phragmoplastin-interacting factor (PHIP1) (2)
